One subsystem of 16bestgem Saccharina japonica, a genome-scale metabolic model of Saccharina japonica: 4 reactions and 35 genes.

- a CDP-diacylglycerol + myo-inositol → a 1-phosphatidyl-1D-myo-inositol + CMP + H+ in the cytosol. 2.7.8.11-RXN, encoded by (SJ06043) or (SJ06760) or (SJ06043 and SJ06760).
- a 1-phosphatidyl-1D-myo-inositol + ATP → ADP + H+ + a 1-phosphatidyl-1D-myo-inositol 4-phosphate in the cytosol. 1-phosphatidylinositol 4-kinase, encoded by (SJ15728) or (SJ05323 and SJ12598 and SJ20330) or (SJ19874 and SJ19880 and SJ11727) or (SJ21404) or (SJ12485) or (SJ19873) or (SJ05323) or (SJ19874) or (SJ12598 and SJ20330) or (SJ20688) or (SJ20330) or (SJ03632) or (SJ19874 and SJ11727) or (SJ12598) or (SJ19880) or (SJ14052).
- a 1-phosphatidyl-1D-myo-inositol 4-phosphate + ATP → a 1-phosphatidyl-1D-myo-inositol 4,5-bisphosphate + ADP + H+ in the cytosol. 1-phosphatidylinositol-4-phosphate 5-kinase, encoded by (SJ07397) or (SJ17262) or (SJ09849) or (SJ17114 and SJ00422 and SJ15668 and SJ09849) or (SJ15668) or (SJ00422) or (SJ17114) or (SJ04768) or (SJ17114 and SJ15668) or (SJ10472) or (SJ16914) or (SJ10393) or (SJ10098) or (SJ18422) or (SJ10594) or (SJ00292) or (SJ14817).
- a 1-phosphatidyl-1D-myo-inositol 4,5-bisphosphate + H2O → a 1,2-diacyl-sn-glycerol + D-myo-inositol (1,4,5)-trisphosphate + H+ in the cytosol. 1-phosphatidyl-1D-myo-inositol-4,5-bisphosphate inositoltrisphosphohydrolase, encoded by (SJ12935) or (SJ02309) or (SJ20221 and SJ16245 and SJ16244) or (SJ16245) or (SJ20221 and SJ16244).

Subsystem: D-myo-inositol (1,4,5)-trisphosphate biosynthesis